Organism: Rugamonas fusca. Proteins placed by automatic annotation (unreviewed entries).

Sub-pathway: menaquinol from 1,4-dihydroxy-2-naphthoate
Step 2 of 2: demethylmenaquinone methyltransferase (EC 2.1.1.163); 2-methoxy-6-polyprenyl-1,4-benzoquinol methylase (EC 2.1.1.201). Genes: ubiE (H3H36_11450, A0A7W2I719)
  a 2-demethylmenaquinol + S-adenosyl-L-methionine = a menaquinol + S-adenosyl-L-homocysteine + H(+) [RHEA:42640]
  a 2-methoxy-6-(all-trans-polyprenyl)benzene-1,4-diol + S-adenosyl-L-methionine = a 5-methoxy-2-methyl-3-(all-trans-polyprenyl)benzene-1,4-diol + S-adenosyl-L-homocysteine + H(+) [RHEA:28286]

Pathway: menaquinone biosynthesis (quinol/quinone metabolism) in Rugamonas fusca.
